Organism: Quercus lobata
Source: MapMan bin assignment (PLAZA 5.0)

Genes assigned to this bin (1):
- QL09p009601

MapMan bin: Nutrient uptake > nitrogen assimilation > ammonium assimilation > glutamate synthase activities > NADH-dependent glutamate synthase (NADH-GOGAT)
Identifier: 25.1.4.2.2
Parent bin: Nutrient uptake > nitrogen assimilation > ammonium assimilation > glutamate synthase activities
